RNA biosynthesis > RNA polymerase II-dependent transcription > transcription elongation > ELONGATOR transcription elongation complex > associated regulatory component DRL1
Gossypium hirsutum, MapMan bin assignment (PLAZA 5.0)

Identifier: 15.3.5.2.7
Parent bin: RNA biosynthesis > RNA polymerase II-dependent transcription > transcription elongation > ELONGATOR transcription elongation complex

Genes assigned to this bin (2):
- Gohir.D02G129100
- Gohir.A03G103900
